One subsystem of Rat-GEM, a genome-scale metabolic model of Rattus norvegicus, version 2.1.0: 98 reactions and 55 genes.

reaction | equation | compartment | EC | gene rule | PMID
2, 3-Diketo-5-Methylthio-1-Phosphopentane Degradation Reaction | 2,3-diketo-5-methylthiopentyl-1-phosphate + H2O + O2 => 4-methylthio-2-oxobutanoic acid + formate + 2 H+ + Pi | cytosol | - | - | 2543672
D-Proline Oxidase, Perixosomal | D-proline + FAD => 1-pyrroline-2-carboxylate + FADH2 + H+ | peroxisome | 1.4.3.3 | Dao | 16141519
N4-Acetylaminobutanal:NAD+ Oxidoreductase, Mitochondrial | H2O + N4-acetylaminobutanal + NAD+ => 4-acetamidobutanoate + 2 H+ + NADH | mitochondria | 1.2.1.88 | Aldh2 or Aldh1b1 or Aldh4a1 | -
prolyl 4-hydroxylase (AKG) | AKG + O2 + proline => CO2 + succinate + trans-4-hydroxy-L-proline | endoplasmic reticulum | 1.14.11.2 | (P4ha1 and P4hb) or (P4ha2 and P4hb) | 12714038, 2543975, 3034602
L-Arginine, NADPH:Oxygen Oxidoreductase (Nitric-Oxide-Forming) | arginine + 2 NADPH + 2 O2 => citrulline + 2 H2O + 2 NADP+ + NO | cytosol | 1.14.13.39 | Nos2 or Nos1 or Nos3 | 11125020, 7515853
Carbamoyl-phosphate:L-ornithine carbamoyltransferase | citrulline + H+ + Pi <=> carbamoyl-phosphate + ornithine | mitochondria | 2.1.3.3 | Otc | 12788037, 893420
L-Ornithine:2-oxo-acid aminotransferase | AKG + ornithine <=> glutamate + L-glutamate 5-semialdehyde | mitochondria | 2.6.1.13 | Oat | 11465067, 3816496, 6819292
L-glutamate gamma-semialdehyde:NAD+ oxidoreductase | glutamate + 2 H+ + NADH <=> H2O + L-glutamate 5-semialdehyde + NAD+ | mitochondria | 1.2.1.88 | Aldh4a1 | 1286669, 2211729
1-pyrroline-5-carboxylate hydration (spontaneous) | 1-pyrroline-5-carboxylate + H+ + H2O <=> L-glutamate 5-semialdehyde | mitochondria | - | - | 1286669, 2211729, 8621661
ATP:L-glutamate 5-phosphotransferase | ATP + glutamate => ADP + glutamyl-5-phosphate | mitochondria | 2.7.2.11 | Aldh18a1 | 10736367, 8761662
L-glutamate-5-semialdehyde:NADP+ 5-oxidoreductase (phosphorylating) | glutamyl-5-phosphate + H+ + NADPH => L-glutamate 5-semialdehyde + NADP+ + Pi | mitochondria | 1.2.1.41 | Aldh18a1 | 10736367, 8761662
acetyl-CoA:L-glutamate N-acetyltransferase | acetyl-CoA + glutamate => CoA + H+ + N-acetyl-L-glutamate | mitochondria | 2.3.1.1 | Nags | -
L-Arginine amidinohydrolase | arginine + H2O => ornithine + urea | cytosol | 3.5.3.1 | Arg1 | 12055339, 3583682, 743206, 9144563
L-ornithine carboxy-lyase (putrescine-forming) | H+ + ornithine => CO2 + putrescine | cytosol | 4.1.1.17 | Odc1 | 10623504, 15670771, 6853503, 8608396
S-adenosylmethioninamine:putrescine 3-aminopropyltransferase | putrescine + S-adenosylmethioninamine => 5-methylthioadenosine + H+ + spermidine | cytosol | 2.5.1.16 | Srm | 2730590, 3109311
S-methyl-5'-thioadenosine:phosphate S-methyl-5-thio-alpha-D-ribosyl-transferase | 5-methylthioadenosine + Pi => adenine + methylthioribose-1p | cytosol | 2.4.2.28 | Mtap | 1903946, 415762, 5378381, 7732755
S-adenosylmethioninamine:spermidine 3-aminopropyltransferase | S-adenosylmethioninamine + spermidine => 5-methylthioadenosine + H+ + spermine | cytosol | 2.5.1.16, 2.5.1.22 | Sms or Srm | 2730590, 3109311
diamine N-acetyltransferase (N1-acetylspermine) | CoA + H+ + N1-acetylspermine <=> acetyl-CoA + spermine | cytosol | 2.3.1.57 | Sat1 or Sat2 | 10978316
diamine N-acetyltransferase (N1-acetylspermidine) | CoA + H+ + N1-acetylspermidine <=> acetyl-CoA + spermidine | cytosol | 2.3.1.57 | Sat1 or Sat2 | 10978316
N8-acetylspermidine to spermidine conversion | CoA + H+ + N8-acetylspermidine <=> acetyl-CoA + spermidine | cytosol | - | - | -
N1,N12-diacetylspermine to N1-acetylspermine conversion | CoA + H+ + N1,N12-diacetylspermine <=> acetyl-CoA + N1-acetylspermine | cytosol | - | - | -
N1,N8-diacetylspermidine to N1-acetylspermidine conversion | CoA + H+ + N1,N8-diacetylspermidine <=> acetyl-CoA + N1-acetylspermidine | cytosol | - | - | -
acetyl-CoA:putrescine N-acetyltransferase | acetyl-CoA + putrescine => CoA + H+ + N-acetylputrescine | cytosol | 2.3.1.57 | Sat1 or Sat2 | -
N-Acetylputrescine:oxygen oxidoreductase(deaminating)(flavin-containing) | H2O + N-acetylputrescine + O2 => H+ + H2O2 + N4-acetylaminobutanal + NH3 | cytosol | 1.4.3.4 | Aoc1 or Maob or Aoc3 or Aoc2-ps1 or Maoa | -
N4-Acetylaminobutanal:NAD+ oxidoreductase | H2O + N4-acetylaminobutanal + NAD+ => 4-acetamidobutanoate + 2 H+ + NADH | cytosol | 1.2.1.3 | Aldh3a2 or Aldh2 or Aldh1b1 or Aldh9a1 or Aldh7a1 | -
N1-acetylspermidine:oxygen oxidoreductase (3-acetamidopropanal-forming) | H2O + N1-acetylspermidine + O2 => acetamidopropanal + H2O2 + putrescine | cytosol | 1.5.3.13, 1.5.3.16 | Smox or Paox | 11454677, 9359869
Putrescine:oxygen oxidoreductase (deaminating) | H2O + O2 + putrescine => 4-aminobutanal + H+ + H2O2 + NH3 | cytosol | 1.4.3.22 | Aoc1 or Aoc2-ps1 | -
N1-acetylspermine:oxygen oxidoreductase (3-acetamidopropanal-forming) | H2O + N1-acetylspermine + O2 => acetamidopropanal + H2O2 + spermidine | cytosol | 1.5.3.13, 1.5.3.16 | Smox or Paox | 11454677, 9359869
primary-amine oxidase (spermidine) | H2O + O2 + spermidine => H+ + H2O2 + NH3 + spermidine monoaldehyde 1 | cytosol | 1.4.3.21, 1.4.3.22 | Aoc1 or Aoc3 or Aoc2-ps1 | 10047787, 7040832
primary-amine oxidase (spermidine monoaldehyde 1) | H2O + O2 + spermidine monoaldehyde 1 => H+ + H2O2 + NH3 + spermidine dialdehyde | cytosol | 1.4.3.21, 1.4.3.22 | Aoc1 or Aoc3 or Aoc2-ps1 | 7040832, 10047787
fatty acyl-CoA reductase (spermidine monoaldehyde 1) | H2O + NAD+ + spermidine monoaldehyde 1 => 2 H+ + NADH + putreanine | cytosol | 1.2.1.- | Far1 | 7040832, 10047787
primary-amine oxidase (spermidine) | H2O + O2 + spermidine => H+ + H2O2 + NH3 + spermidine monoaldehyde 2 | cytosol | 1.4.3.21, 1.4.3.22 | Aoc1 or Aoc3 or Aoc2-ps1 | 7040832, 10047787
primary-amine oxidase (spermidine monoaldehyde 2) | H2O + O2 + spermidine monoaldehyde 2 => H+ + H2O2 + NH3 + spermidine dialdehyde | cytosol | 1.4.3.21, 1.4.3.22 | Aoc1 or Aoc3 or Aoc2-ps1 | 10047787, 7040832
spermidine monoaldehyde 2 oxidation | H2O + NAD+ + spermidine monoaldehyde 2 => 2 H+ + isoputreanine + NADH | cytosol | 1.2.1.- | Aldh8a1 or Far1 | 7040832, 10047787
spermidine:NAD+ oxidoreductase | dehydrospermidine + H+ + NADH <=> NAD+ + spermidine | cytosol | 2.5.1.46 | Dhps | 9188485
deoxyhypusine synthase (1,3-diaminopropane) | 1,3-diaminopropane + deoxyhypusine <=> lysine + spermidine | cytosol | 2.5.1.46 | Dhps | 9188485
primary-amine oxidase (spermine) | H2O + O2 + spermine => H+ + H2O2 + NH3 + spermine monoaldehyde | cytosol | 1.4.3.21, 1.4.3.22 | Aoc1 or Aoc3 or Aoc2-ps1 | 7040832, 10047787
primary-amine oxidase (spermine monoaldehyde) | H2O + O2 + spermine monoaldehyde => H+ + H2O2 + NH3 + spermine dialdehyde | cytosol | 1.4.3.21, 1.4.3.22 | Aoc1 or Aoc3 or Aoc2-ps1 | 10047787, 7040832
spermic acid 1 reduction | 2 H+ + NADH + spermic acid 1 <=> H2O + NAD+ + spermine monoaldehyde | cytosol | 1.2.1.- | Aldh8a1 or Far1 | 10047787, 7040832
N2-Acetyl-L-ornithine amidohydrolase | H2O + N-acetylornithine <=> acetate + ornithine | cytosol | 3.5.1.14 | Acy1 | -
1-pyrroline-5-carboxylate hydration (spontaneous) | 1-pyrroline-5-carboxylate + H+ + H2O <=> L-glutamate 5-semialdehyde | cytosol | - | - | -
L-Arginine iminohydrolase | arginine + H2O => citrulline + H+ + NH3 | cytosol | 3.5.3.6 | - | -
L-Proline:NADP+ 5-oxidoreductase | 1-pyrroline-5-carboxylate + 2 H+ + NADPH => NADP+ + proline | cytosol | 1.5.1.2 | Pycr3 or Pycr2 | 12514185, 2722838, 3768405, 6250440
L-Proline,2-oxoglutarate:oxygen oxidoreductase (4-hydroxylating) | AKG + O2 + proline => CO2 + succinate + trans-4-hydroxy-L-proline | cytosol | 1.14.11.2 | P4ha2 or P4ha1 or P4ha3 | -
trans-4-Hydroxy-L-proline:NAD+ 5-oxidoreductase | NAD+ + trans-4-hydroxy-L-proline => 2 H+ + L-1-pyrroline-3-hydroxy-5-carboxylate + NADH | cytosol | 1.5.1.2 | Pycr3 or Pycr2 or Pycr1 | 12514185, 3768405, 6250440, 675382
trans-4-Hydroxy-L-proline:NADP+ 5-oxidoreductase | NADP+ + trans-4-hydroxy-L-proline => 2 H+ + L-1-pyrroline-3-hydroxy-5-carboxylate + NADPH | cytosol | 1.5.1.2 | Pycr3 or Pycr2 or Pycr1 | 12514185, 3768405, 6250440, 675382
L-Proline:NAD+ 5-oxidoreductase | 1-pyrroline-5-carboxylate + 2 H+ + NADH => NAD+ + proline | cytosol | 1.5.1.2 | Pycr3 or Pycr2 | 12376638, 12514185, 16730026, 3768405, 6250440, 9003320
carbonate hydro-lyase (carbon-dioxide-forming) | CO2 + H2O <=> H+ + HCO3- | mitochondria | 4.2.1.1 | Ca5b or Ca5a | -
adenosylmethionine decarboxylase (SAM) | H+ + SAM => CO2 + S-adenosylmethioninamine | cytosol | 4.1.1.50 | Amd1 | 1764068
L-arginine,NADPH:oxygen oxidoreductase (N-(omega)-hydroxyarginine-forming) | arginine + H+ + NADPH + O2 <=> H2O + N-(omega)-hydroxyarginine + NADP+ | cytosol | 1.14.13.39 | Nos2 or Nos1 or Nos3 | 11125020, 7515853
N-(omega)-Hydroxyarginine,NADPH:oxygen oxidoreductase (nitric-oxide-forming) | 2 N-(omega)-hydroxyarginine + NADPH + 2 O2 => 2 citrulline + H+ + 2 H2O + NADP+ + 2 NO | cytosol | 1.14.13.39 | Nos2 or Nos1 or Nos3 | -
L-arginine carboxy-lyase (agmatine-forming) | arginine + H+ => agmatine + CO2 | mitochondria | 4.1.1.19 | - | 10800966, 14738999
Agmatine amidinohydrolase | agmatine + H2O => putrescine + urea | mitochondria | 3.5.3.11 | Agmat | 11804860, 14648699
L-ornithine carboxy-lyase (putrescine-forming) | H+ + ornithine => CO2 + putrescine | extracellular | 4.1.1.17 | Odc1 | 10623504, 15670771, 6853503, 8608396
Putrescine:oxygen oxidoreductase (deaminating) | H2O + O2 + putrescine => 4-aminobutanal + H+ + H2O2 + NH3 | extracellular | 1.4.3.10, 1.4.3.21, 1.4.3.22 | Aoc1 or Aoc3 or Aoc2-ps1 | 12072962, 15795708, 17006978, 6403048
S-Adenosyl-L-methionine:guanidinoacetate N-methyltransferase | creatine + H+ + SAH <=> guanidinoacetate + SAM | cytosol | 2.1.1.2 | Gamt | 11165387, 12969151, 13192118, 15465786, 8547310
primary-amine oxidase (spermine) | H2O + O2 + spermine => H+ + H2O2 + NH3 + spermine monoaldehyde | extracellular | 1.4.3.21, 1.4.3.22 | Aoc1 or Aoc3 or Aoc2-ps1 | 7040832, 10047787
primary-amine oxidase (spermine monoaldehyde) | H2O + O2 + spermine monoaldehyde => H+ + H2O2 + NH3 + spermine dialdehyde | extracellular | 1.4.3.21, 1.4.3.22 | Aoc1 or Aoc3 or Aoc2-ps1 | 10047787, 7040832
primary-amine oxidase (spermidine) | H2O + O2 + spermidine => H+ + H2O2 + NH3 + spermidine monoaldehyde 1 | extracellular | 1.4.3.21, 1.4.3.22 | Aoc1 or Aoc3 or Aoc2-ps1 | 10047787, 7040832
primary-amine oxidase (spermidine monoaldehyde 1) | H2O + O2 + spermidine monoaldehyde 1 => H+ + H2O2 + NH3 + spermidine dialdehyde | extracellular | 1.4.3.21, 1.4.3.22 | Aoc1 or Aoc3 or Aoc2-ps1 | 7040832, 10047787
primary-amine oxidase (spermidine) | H2O + O2 + spermidine => H+ + H2O2 + NH3 + spermidine monoaldehyde 2 | extracellular | 1.4.3.21, 1.4.3.22 | Aoc1 or Aoc3 or Aoc2-ps1 | 7040832, 10047787
primary-amine oxidase (spermidine monoaldehyde 2) | H2O + O2 + spermidine monoaldehyde 2 => H+ + H2O2 + NH3 + spermidine dialdehyde | extracellular | 1.4.3.21, 1.4.3.22 | Aoc1 or Aoc3 or Aoc2-ps1 | 10047787, 7040832
4-aminobutanal to 1-pyrroline conversion | 1-pyrroline + H2O <=> 4-aminobutanal | mitochondria | - | - | 7040832, 10047787
4-Aminobutyraldehyde:NAD+ oxidoreductase | 4-aminobutanal + H2O + NADP+ => 4-aminobutyrate + 2 H+ + NADPH | mitochondria | 1.2.1.3 | Aldh3a2 or Aldh2 or Aldh1b1 or Aldh9a1 or Aldh7a1 | 10467734, 11790142, 4817964, 8155713, 8645224, 8786138
N1,N12-diacetylspermine to N1-acetylspermine conversion | CoA + H+ + N1,N12-diacetylspermine <=> acetyl-CoA + N1-acetylspermine | peroxisome | - | - | -
diamine N-acetyltransferase (N1-acetylspermine) | CoA + H+ + N1-acetylspermine <=> acetyl-CoA + spermine | peroxisome | 2.3.1.57 | Sat1 or Sat2 | 10978316
diamine N-acetyltransferase (N1-acetylspermidine) | CoA + H+ + N1-acetylspermidine <=> acetyl-CoA + spermidine | peroxisome | 2.3.1.57 | Sat1 or Sat2 | 10978316
primary-amine oxidase (spermidine) | FAD + H2O + spermidine => FADH2 + H+ + NH3 + spermidine monoaldehyde 1 | peroxisome | 1.4.3.21, 1.4.3.22 | Aoc1 or Aoc3 or Aoc2-ps1 | 10047787, 7040832
primary-amine oxidase (spermidine monoaldehyde 1) | FAD + H2O + spermidine monoaldehyde 1 => FADH2 + H+ + NH3 + spermidine dialdehyde | peroxisome | 1.4.3.21, 1.4.3.22 | Aoc1 or Aoc3 or Aoc2-ps1 | 7040832, 10047787
primary-amine oxidase (spermidine) | FAD + H2O + spermidine => FADH2 + H+ + NH3 + spermidine monoaldehyde 2 | peroxisome | 1.4.3.21, 1.4.3.22 | Aoc1 or Aoc3 or Aoc2-ps1 | 7040832, 10047787
primary-amine oxidase (spermidine monoaldehyde 2) | FAD + H2O + spermidine monoaldehyde 2 => FADH2 + H+ + NH3 + spermidine dialdehyde | peroxisome | 1.4.3.21, 1.4.3.22 | Aoc1 or Aoc3 or Aoc2-ps1 | 10047787, 7040832
primary-amine oxidase (spermine) | FAD + H2O + spermine => FADH2 + H+ + NH3 + spermine monoaldehyde | peroxisome | 1.4.3.21, 1.4.3.22 | Aoc1 or Aoc3 or Aoc2-ps1 | 7040832, 10047787
primary-amine oxidase (spermine monoaldehyde) | FAD + H2O + spermine monoaldehyde => FADH2 + H+ + NH3 + spermine dialdehyde | peroxisome | 1.4.3.21, 1.4.3.22 | Aoc1 or Aoc3 or Aoc2-ps1 | 10047787, 7040832
N1-acetylspermine:oxygen oxidoreductase (3-acetamidopropanal-forming) | FAD + H2O + N1-acetylspermine => acetamidopropanal + FADH2 + spermidine | peroxisome | 1.5.3.13, 1.5.3.16 | Smox or Paox | 11454677, 9359869
N(1)-acetylpolyamine oxidase (N1,N12-diacetylspermine) | H2O + N1,N12-diacetylspermine + O2 => acetamidopropanal + H2O2 + N1-acetylspermidine | cytosol | 1.5.3.13, 1.5.3.16 | Smox or Paox | 11454677, 9359869
N(1)-acetylpolyamine oxidase (N1,N12-diacetylspermine) | FAD + H2O + N1,N12-diacetylspermine => acetamidopropanal + FADH2 + N1-acetylspermidine | peroxisome | 1.5.3.13, 1.5.3.16 | Smox or Paox | 11454677, 9359869
N1-acetylspermidine:oxygen oxidoreductase (3-acetamidopropanal-forming) | FAD + H2O + N1-acetylspermidine => acetamidopropanal + FADH2 + putrescine | peroxisome | 1.5.3.13, 1.5.3.16 | Smox or Paox | 11454677, 9359869
deoxyhypusine synthase (1,3-diaminopropane) | 1,3-diaminopropane + 1-pyrroline <=> dehydrospermidine | cytosol | 2.5.1.46 | Dhps | 9188485
L-Arginine amidinohydrolase | arginine + H2O => ornithine + urea | mitochondria | 3.5.3.1 | Arg2 | -
creatine kinase (creatine-phosphate) | ADP + creatine-phosphate + H+ <=> ATP + creatine | mitochondria | 2.7.3.2 | Ckm or Ckmt2 or Ckb or Ckmt1 | -
creatine-phosphate to creatinine conversion | creatine-phosphate => creatinine + Pi | cytosol | - | - | -
sarcosine dehydrogenase (sarcosine) | FAD + sarcosine + THF => 5,10-methylene-THF + FADH2 + glycine | mitochondria | 1.5.8.3 | Sardh | -
D-Proline:oxygen oxidoreductase | D-proline + O2 => 1-pyrroline-2-carboxylate + H+ + H2O2 | cytosol | 1.4.3.3 | Dao | -
L-Erythro-4-Hydroxyglutamate:2-Oxoglutarate Aminotransferase | AKG + L-erythro-4-hydroxyglutamate => 4-hydroxy-2-oxoglutarate + glutamate | cytosol | 2.6.1.1 | Got1 | 13948827
L-Proline:NAD+ 5-oxidoreductase | 1-pyrroline-5-carboxylate + 2 H+ + NADH => NAD+ + proline | mitochondria | 1.5.1.2 | Pycr2 or Pycr1 | -
L-proline:ubiquinone oxidoreductase | proline + ubiquinone => 1-pyrroline-5-carboxylate + H+ + ubiquinol | mitochondria | 1.5.5.2 | Prodh1 | 18506409, 28990412
L-Proline:NADP+ 5-oxidoreductase | 1-pyrroline-5-carboxylate + 2 H+ + NADPH => NADP+ + proline | mitochondria | 1.5.1.2 | Pycr2 or Pycr1 | -
L-Proline,2-oxoglutarate:oxygen oxidoreductase (4-hydroxylating) | AKG + O2 + proline => CO2 + succinate + trans-4-hydroxy-L-proline | mitochondria | 1.14.11.2 | P4ha2 or P4ha1 or P4ha3 | -
trans-4-Hydroxy-L-proline:NAD+ 5-oxidoreductase | NAD+ + trans-4-hydroxy-L-proline => 2 H+ + L-1-pyrroline-3-hydroxy-5-carboxylate + NADH | mitochondria | 1.5.1.2 | Pycr3 or Pycr2 or Pycr1 | 12514185, 3768405, 6250440, 675382
L-1-pyrroline-3-hydroxy-5-carboxylate:NAD+ oxidoreductase | 2 H2O + L-1-pyrroline-3-hydroxy-5-carboxylate + NAD+ => H+ + L-erythro-4-hydroxyglutamate + NADH | mitochondria | 1.2.1.88 | Aldh4a1 | 1286669, 15535970, 2211729
L-erythro-4-hydroxyglutamate:2-oxoglutarate aminotransferase | AKG + L-erythro-4-hydroxyglutamate => 4-hydroxy-2-oxoglutarate + glutamate | mitochondria | 2.6.1.1, 2.6.1.23 | Got1 or Got2 | -
4-hydroxy-2-oxoglutarate glyoxylate-lyase (pyruvate-forming) | 4-hydroxy-2-oxoglutarate => glyoxalate + pyruvate | mitochondria | 4.1.3.16 | Hoga1 | -
L-erythro-4-Hydroxyglutamate:NAD+ oxidoreductase | 2 H+ + L-erythro-4-hydroxyglutamate + NADH <=> H2O + L-4-hydroxyglutamate semialdehyde + NAD+ | mitochondria | 1.2.1.88 | Aldh4a1 | -
L-1-pyrroline-3-hydroxy-5-carboxylate hydration (spontaneous) | H+ + H2O + L-1-pyrroline-3-hydroxy-5-carboxylate <=> L-4-hydroxyglutamate semialdehyde | mitochondria | - | - | -
D-aspartate:2-oxoglutarate aminotransferase | L-erythro-4-hydroxyglutamate + OAA => 4-hydroxy-2-oxoglutarate + aspartate | mitochondria | 2.6.1.21 | Got2 | -
L-1-pyrroline-3-hydroxy-5-carboxylate:NADP+ oxidoreductase | 2 H2O + L-1-pyrroline-3-hydroxy-5-carboxylate + NADP+ => H+ + L-erythro-4-hydroxyglutamate + NADPH | mitochondria | 1.2.1.88 | Aldh4a1 | 1286669, 2211729
trans-4-Hydroxy-L-proline:NADP+ 5-oxidoreductase | NADP+ + trans-4-hydroxy-L-proline => 2 H+ + L-1-pyrroline-3-hydroxy-5-carboxylate + NADPH | mitochondria | 1.5.1.2 | Pycr3 or Pycr2 or Pycr1 | 12514185, 3768405, 6250440, 675382
trans-4-Hydroxy-L-proline:ubiquinone oxidoreductase | trans-4-hydroxy-L-proline + ubiquinone => H+ + L-1-pyrroline-3-hydroxy-5-carboxylate + ubiquinol | mitochondria | 1.5.5.3 | Prodh2 | 25697095

Genes: Dao, Aldh2, Aldh1b1, Aldh4a1, P4ha1, P4hb, P4ha2, Nos2, Nos1, Nos3, Oat, Otc, Arg1, Pycr3, Pycr2, Pycr1, Prodh1, Aldh18a1, Ca5b, Ca5a, Amd1, Srm, Sms, Odc1, Aoc1, Aoc3, Aoc2-ps1, Agmat, Gamt, Aldh3a2, Aldh9a1, Aldh7a1, P4ha3, Got1, Got2, Hoga1, Mtap, Sat1, Sat2, Far1, Aldh8a1, Smox, Paox, Dhps, Nags, Acy1, Arg2, Ckm, Ckmt2, Ckb, Ckmt1, Sardh, Maob, Maoa, Prodh2

Subsystem: Arginine and proline metabolism